IMP biosynthesis via salvage pathway in Sedimentibacter saalensis

Class: Purine metabolism. Proteins placed by automatic annotation (unreviewed entries).

Sub-pathway: IMP from hypoxanthine
Step 1 of 1: hypoxanthine phosphoribosyltransferase (EC 2.4.2.8). Genes: LY60_02449 (A0A562J8C1)
  GMP + diphosphate = guanine + 5-phospho-alpha-D-ribose 1-diphosphate [RHEA:25424]
  IMP + diphosphate = hypoxanthine + 5-phospho-alpha-D-ribose 1-diphosphate [RHEA:17973]
